Organism: Bowdeniella nasicola. Proteins placed by automatic annotation (unreviewed entries).

Sub-pathway: L-serine from 3-phospho-D-glycerate
Step 1 of 3: phosphoglycerate dehydrogenase (EC 1.1.1.95); 2-oxoglutarate reductase (EC 1.1.1.399). Genes: SAMN02910418_01638 (A0A1H4BB70), BSZ39_00395 (A0A1Q5Q5U2)
  (2R)-3-phosphoglycerate + NAD(+) = 3-phosphooxypyruvate + NADH + H(+) [RHEA:12641]
  (R)-2-hydroxyglutarate + NAD(+) = 2-oxoglutarate + NADH + H(+) [RHEA:49612]
Step 2 of 3: phosphoserine transaminase (EC 2.6.1.52). Genes: SAMN02910418_01117 (A0A1H3ZDZ4), BSZ39_02380 (A0A1Q5Q544)
  O-phospho-L-serine + 2-oxoglutarate = 3-phosphooxypyruvate + L-glutamate [RHEA:14329]
  4-(phosphooxy)-L-threonine + 2-oxoglutarate = (R)-3-hydroxy-2-oxo-4-phosphooxybutanoate + L-glutamate [RHEA:16573]
Step 3 of 3: phosphoserine phosphatase (EC 3.1.3.3). Genes: SAMN02910418_02219 (A0A1H4DED6), BSZ39_02080 (A0A1Q5Q4U0)
  O-phospho-L-serine + H2O = L-serine + phosphate [RHEA:21208]
  O-phospho-D-serine + H2O = D-serine + phosphate [RHEA:24873]

Pathway: L-serine biosynthesis (amino-acid biosynthesis) in Bowdeniella nasicola.
